A KEGG organism pathway
Organism: Deinococcus aquaticus (Prokaryotes > Bacteria > Deinococcota > Deinococcus)
The steps and any description are KEGG's general ones. This genome's genes are matched to them by orthology.

Reaction sequence 1
1. 5-Phospho-alpha-D-ribose 1-diphosphate + L-Glutamine => 5-Phosphoribosylamine. 5-Phosphoribosylamine + Diphosphate + L-Glutamate <=> L-Glutamine + 5-Phospho-alpha-D-ribose 1-diphosphate + H2O (R01072, EC 2.4.2.14). Catalysed by amidophosphoribosyltransferase: purF (M8445_07120).
2. 5-Phosphoribosylamine => 5'-Phosphoribosylglycinamide. ATP + 5-Phosphoribosylamine + Glycine <=> ADP + Orthophosphate + 5'-Phosphoribosylglycinamide (R04144, EC 6.3.4.13). Catalysed by phosphoribosylamine---glycine ligase: purD (M8445_12755).
3. 5'-Phosphoribosylglycinamide => 5'-Phosphoribosyl-N-formylglycinamide. 10-Formyltetrahydrofolate + 5'-Phosphoribosylglycinamide <=> Tetrahydrofolate + 5'-Phosphoribosyl-N-formylglycinamide (R04325, EC 2.1.2.2). Catalysed by phosphoribosylglycinamide formyltransferase 1: M8445_11090.
4. 5'-Phosphoribosyl-N-formylglycinamide => 2-(Formamido)-N1-(5'-phosphoribosyl)acetamidine. ATP + 5'-Phosphoribosyl-N-formylglycinamide + L-Glutamine + H2O <=> ADP + Orthophosphate + 2-(Formamido)-N1-(5'-phosphoribosyl)acetamidine + L-Glutamate (R04463, EC 6.3.5.3). Catalysed by phosphoribosylformylglycinamidine synthase subunit PurS: purS (M8445_07150); phosphoribosylformylglycinamidine synthase subunit PurQ / glutaminase: purQ (M8445_07145); phosphoribosylformylglycinamidine synthase subunit PurL: purL (M8445_07130).
5. 2-(Formamido)-N1-(5'-phosphoribosyl)acetamidine => Aminoimidazole ribotide. ATP + 2-(Formamido)-N1-(5'-phosphoribosyl)acetamidine <=> ADP + Orthophosphate + Aminoimidazole ribotide (R04208, EC 6.3.3.1). Catalysed by phosphoribosylformylglycinamidine cyclo-ligase: purM (M8445_11505).
6. Aminoimidazole ribotide => 5-Carboxyamino-1-(5-phospho-D-ribosyl)imidazole. ATP + Aminoimidazole ribotide + HCO3- <=> ADP + Orthophosphate + 5-Carboxyamino-1-(5-phospho-D-ribosyl)imidazole (R07404, EC 6.3.4.18). Catalysed by 5-(carboxyamino)imidazole ribonucleotide synthase: purK (M8445_07445).
7. 5-Carboxyamino-1-(5-phospho-D-ribosyl)imidazole <=> 1-(5-Phospho-D-ribosyl)-5-amino-4-imidazolecarboxylate (R07405, EC 5.4.99.18). Catalysed by 5-(carboxyamino)imidazole ribonucleotide mutase: purE (M8445_07440).
8. 1-(5-Phospho-D-ribosyl)-5-amino-4-imidazolecarboxylate <=> 1-(5'-Phosphoribosyl)-5-amino-4-(N-succinocarboxamide)-imidazole. ATP + 1-(5-Phospho-D-ribosyl)-5-amino-4-imidazolecarboxylate + L-Aspartate <=> ADP + Orthophosphate + 1-(5'-Phosphoribosyl)-5-amino-4-(N-succinocarboxamide)-imidazole (R04591, EC 6.3.2.6). Catalysed by phosphoribosylaminoimidazole-succinocarboxamide synthase: M8445_07155.
9. 1-(5'-Phosphoribosyl)-5-amino-4-(N-succinocarboxamide)-imidazole <=> 1-(5'-Phosphoribosyl)-5-amino-4-imidazolecarboxamide. 1-(5'-Phosphoribosyl)-5-amino-4-(N-succinocarboxamide)-imidazole <=> Fumarate + 1-(5'-Phosphoribosyl)-5-amino-4-imidazolecarboxamide (R04559, EC 4.3.2.2). Catalysed by adenylosuccinate lyase: purB (M8445_14645).
10. 1-(5'-Phosphoribosyl)-5-amino-4-imidazolecarboxamide => 1-(5'-Phosphoribosyl)-5-formamido-4-imidazolecarboxamide. 10-Formyltetrahydrofolate + 1-(5'-Phosphoribosyl)-5-amino-4-imidazolecarboxamide <=> Tetrahydrofolate + 1-(5'-Phosphoribosyl)-5-formamido-4-imidazolecarboxamide (R04560, EC 2.1.2.3). Catalysed by phosphoribosylaminoimidazolecarboxamide formyltransferase / IMP cyclohydrolase: purH (M8445_00765).
11. 1-(5'-Phosphoribosyl)-5-formamido-4-imidazolecarboxamide <=> IMP. IMP + H2O <=> 1-(5'-Phosphoribosyl)-5-formamido-4-imidazolecarboxamide (R01127, EC 3.5.4.10). Catalysed by phosphoribosylaminoimidazolecarboxamide formyltransferase / IMP cyclohydrolase: purH.

Reaction sequence 2 (genes listed for only part of it)
1. AMP => IMP. Reaction R00181. No gene is listed for this step.
2. IMP => Inosine. IMP + H2O <=> Inosine + Orthophosphate (R01126, EC 3.1.3.5). Catalysed by 5'-nucleotidase: M8445_00735, M8445_10000; 5'/3'-nucleotidase: surE (M8445_04845).
3. From the substrate of step 1: AMP => Adenosine. AMP + H2O <=> Adenosine + Orthophosphate (R00183, EC 3.1.3.5). Catalysed by 5'-nucleotidase: M8445_00735, M8445_10000; 5'/3'-nucleotidase: surE.
4. Adenosine => Inosine. Adenosine + H2O <=> Inosine + Ammonia (R01560, EC 3.5.4.4). Catalysed by purine-nucleoside/S-methyl-5'-thioadenosine phosphorylase / adenosine deaminase: pgeF (M8445_06315).
5. Inosine <=> Hypoxanthine. Inosine + Orthophosphate <=> Hypoxanthine + alpha-D-Ribose 1-phosphate (R01863, EC 2.4.2.1). Catalysed by purine-nucleoside phosphorylase: M8445_01400, deoD (M8445_11990); purine-nucleoside/S-methyl-5'-thioadenosine phosphorylase / adenosine deaminase: pgeF.
6. Hypoxanthine => Xanthine. Hypoxanthine + NAD+ + H2O <=> Xanthine + NADH + H+ (R01768, EC 1.17.1.4). Catalysed by xanthine dehydrogenase YagR molybdenum-binding subunit: M8445_09420, M8445_12825; xanthine dehydrogenase YagS FAD-binding subunit: M8445_09415, M8445_12830; xanthine dehydrogenase small subunit: M8445_16210; xanthine dehydrogenase large subunit: xdhB (M8445_16215); xanthine dehydrogenase YagT iron-sulfur-binding subunit: M8445_09410, M8445_12835.
7. Xanthine => Urate. Xanthine + NAD+ + H2O <=> Urate + NADH + H+ (R02103, EC 1.17.1.4). Catalysed by xanthine dehydrogenase YagR molybdenum-binding subunit: M8445_09420, M8445_12825; xanthine dehydrogenase YagS FAD-binding subunit: M8445_09415, M8445_12830; xanthine dehydrogenase small subunit: M8445_16210; xanthine dehydrogenase large subunit: xdhB; xanthine dehydrogenase YagT iron-sulfur-binding subunit: M8445_09410, M8445_12835.

Reaction sequence 3
1. IMP => Xanthosine 5'-phosphate. IMP + NAD+ + H2O <=> Xanthosine 5'-phosphate + NADH + H+ (R01130, EC 1.1.1.205). Catalysed by IMP dehydrogenase: guaB (M8445_08890).
2. Xanthosine 5'-phosphate => GMP. ATP + Xanthosine 5'-phosphate + Ammonia <=> AMP + Diphosphate + GMP (R01230, EC 6.3.5.2). Catalysed by GMP synthase (glutamine-hydrolysing): guaA (M8445_09775). Alternatively: ATP + Xanthosine 5'-phosphate + L-Glutamine + H2O <=> AMP + Diphosphate + GMP + L-Glutamate (R01231, EC 6.3.5.2). Catalysed by GMP synthase (glutamine-hydrolysing): guaA.
3. GMP <=> GDP. ATP + GMP <=> ADP + GDP (R00332, EC 2.7.4.8). Catalysed by guanylate kinase: gmk (M8445_04530).
4. GDP <=> GTP. ATP + GDP <=> ADP + GTP (R00330, EC 2.7.4.6). Catalysed by nucleoside-diphosphate kinase: ndk (M8445_01650).

Reaction sequence 4
1. IMP => N6-(1,2-Dicarboxyethyl)-AMP. GTP + IMP + L-Aspartate <=> GDP + Orthophosphate + N6-(1,2-Dicarboxyethyl)-AMP (R01135, EC 6.3.4.4). Catalysed by adenylosuccinate synthase: M8445_02705.
2. N6-(1,2-Dicarboxyethyl)-AMP => AMP. N6-(1,2-Dicarboxyethyl)-AMP <=> Fumarate + AMP (R01083, EC 4.3.2.2). Catalysed by adenylosuccinate lyase: purB.
3. AMP <=> ADP. ATP + AMP <=> 2 ADP (R00127, EC 2.7.4.3). Catalysed by adenylate kinase: M8445_01765.
4. ADP <=> ATP. ATP + NDP <=> ADP + Nucleoside triphosphate (R00331, EC 2.7.4.6). Catalysed by nucleoside-diphosphate kinase: ndk.

Reaction sequence 5
1. ADP => dADP. dADP + Thioredoxin disulfide + H2O <=> Thioredoxin + ADP (R02017, EC 1.17.4.1). Catalysed by ribonucleoside-diphosphate reductase alpha chain: M8445_07320, nrdE (M8445_11260); ribonucleoside-diphosphate reductase beta chain: M8445_11255.
2. dADP <=> dATP. ATP + dADP <=> ADP + dATP (R01137, EC 2.7.4.6). Catalysed by nucleoside-diphosphate kinase: ndk.
3. New starting compound: GDP => dGDP. dGDP + Thioredoxin disulfide + H2O <=> GDP + Thioredoxin (R02019, EC 1.17.4.1). Catalysed by ribonucleoside-diphosphate reductase alpha chain: M8445_07320, nrdE; ribonucleoside-diphosphate reductase beta chain: M8445_11255.
4. dGDP <=> dGTP. ATP + dGDP <=> ADP + dGTP (R01857, EC 2.7.4.6). Catalysed by nucleoside-diphosphate kinase: ndk.
5. New starting compound: CDP => dCDP. dCDP + Thioredoxin disulfide + H2O <=> Thioredoxin + CDP (R02024, EC 1.17.4.1). Catalysed by ribonucleoside-diphosphate reductase alpha chain: M8445_07320, nrdE; ribonucleoside-diphosphate reductase beta chain: M8445_11255.
6. dCDP => dCTP. ATP + dCDP <=> ADP + dCTP (R02326, EC 2.7.4.6). Catalysed by nucleoside-diphosphate kinase: ndk.
7. New starting compound: UDP => dUDP. dUDP + Thioredoxin disulfide + H2O <=> Thioredoxin + UDP (R02018, EC 1.17.4.1). Catalysed by ribonucleoside-diphosphate reductase alpha chain: M8445_07320, nrdE; ribonucleoside-diphosphate reductase beta chain: M8445_11255.
8. dUDP => dUTP. ATP + dUDP <=> ADP + dUTP (R02331, EC 2.7.4.6). Catalysed by nucleoside-diphosphate kinase: ndk.

Reaction sequence 6
1. GMP => Guanosine. GMP + H2O <=> Guanosine + Orthophosphate (R01227, EC 3.1.3.5). Catalysed by 5'-nucleotidase: M8445_00735, M8445_10000; 5'/3'-nucleotidase: surE.
2. Guanosine <=> Guanine. Guanosine + Orthophosphate <=> Guanine + alpha-D-Ribose 1-phosphate (R02147, EC 2.4.2.1). Catalysed by purine-nucleoside phosphorylase: M8445_01400, deoD; purine-nucleoside/S-methyl-5'-thioadenosine phosphorylase / adenosine deaminase: pgeF.
3. Guanine => Xanthine. Guanine + H2O <=> Xanthine + Ammonia (R01676, EC 3.5.4.3). Catalysed by guanine deaminase: guaD (M8445_16225).
4. Xanthine => Urate. Reaction R02103 (M8445_09420, M8445_12825, M8445_09415, M8445_12830, M8445_16210, xdhB, M8445_09410, M8445_12835), as in step 7 of reaction sequence 2.

Reaction sequence 7 (genes listed for only part of it)
1. Xanthine => Urate. Reaction R02103 (M8445_09420, M8445_12825, M8445_09415, M8445_12830, M8445_16210, xdhB, M8445_09410, M8445_12835), as in step 7 of reaction sequence 2.
2. Urate => 5-Hydroxyisourate. Urate + Oxygen + H2O <=> 5-Hydroxyisourate + Hydrogen peroxide (R02106, EC 1.7.3.3). Catalysed by urate oxidase: pucL (M8445_15990).
3. 5-Hydroxyisourate => 5-Hydroxy-2-oxo-4-ureido-2,5-dihydro-1H-imidazole-5-carboxylate. 5-Hydroxyisourate + H2O <=> 5-Hydroxy-2-oxo-4-ureido-2,5-dihydro-1H-imidazole-5-carboxylate (R06601, EC 3.5.2.17). Catalysed by 5-hydroxyisourate hydrolase: uraH (M8445_15985).
4. 5-Hydroxy-2-oxo-4-ureido-2,5-dihydro-1H-imidazole-5-carboxylate => (S)-Allantoin. Reaction R06604. No gene is listed for this step.
5. (S)-Allantoin <=> Allantoate. (S)-Allantoin + H2O <=> Allantoate (R02425, EC 3.5.2.5). Catalysed by allantoinase: M8445_15935.
6. Allantoate <=> Urea. Reaction R02422. No gene is listed for this step.

Further reactions
- D-Ribose 5-phosphate => 5-Phospho-alpha-D-ribose 1-diphosphate. ATP + D-Ribose 5-phosphate <=> AMP + 5-Phospho-alpha-D-ribose 1-diphosphate (R01049, EC 2.7.6.1). Catalysed by ribose-phosphate pyrophosphokinase: M8445_08600.
- 1-(5'-Phosphoribosyl)-5-amino-4-imidazolecarboxamide <=> 5-Amino-4-imidazolecarboxyamide. 1-(5'-Phosphoribosyl)-5-amino-4-imidazolecarboxamide + Diphosphate <=> 5-Amino-4-imidazolecarboxyamide + 5-Phospho-alpha-D-ribose 1-diphosphate (R04378, EC 2.4.2.7). Catalysed by adenine phosphoribosyltransferase: M8445_11675.
- Adenine => Hypoxanthine. Adenine + H2O <=> Hypoxanthine + Ammonia (R01244, EC 3.5.4.2). Catalysed by adenine deaminase: M8445_02210.
- Hypoxanthine => IMP. IMP + Diphosphate <=> Hypoxanthine + 5-Phospho-alpha-D-ribose 1-diphosphate (R01132, EC 2.4.2.8). Catalysed by hypoxanthine phosphoribosyltransferase: hpt (M8445_11485).
- Adenine <=> Deoxyadenosine. Deoxyadenosine + Orthophosphate <=> Adenine + 2-Deoxy-D-ribose 1-phosphate (R02557, EC 2.4.2.1). Catalysed by purine-nucleoside phosphorylase: M8445_01400, deoD.
- dAMP <=> dADP. ATP + dAMP <=> ADP + dADP (R01547, EC 2.7.4.3). Catalysed by adenylate kinase: M8445_01765.
- dAMP <=> Deoxyadenosine. dAMP + H2O <=> Deoxyadenosine + Orthophosphate (R02088, EC 3.1.3.5). Catalysed by 5'-nucleotidase: M8445_00735, M8445_10000; 5'/3'-nucleotidase: surE.
- Deoxyinosine <=> Hypoxanthine. Deoxyinosine + Orthophosphate <=> Hypoxanthine + 2-Deoxy-D-ribose 1-phosphate (R02748, EC 2.4.2.1). Catalysed by purine-nucleoside phosphorylase: M8445_01400, deoD.
- AMP <=> Adenine. AMP + Diphosphate <=> Adenine + 5-Phospho-alpha-D-ribose 1-diphosphate (R00190, EC 2.4.2.7). Catalysed by adenine phosphoribosyltransferase: M8445_11675.
- Adenosine <=> Adenine. Adenosine + Orthophosphate <=> Adenine + alpha-D-Ribose 1-phosphate (R01561, EC 2.4.2.1). Catalysed by purine-nucleoside phosphorylase: M8445_01400, deoD; purine-nucleoside/S-methyl-5'-thioadenosine phosphorylase / adenosine deaminase: pgeF.
- Xanthine => Xanthosine 5'-phosphate. Xanthosine 5'-phosphate + Diphosphate <=> Xanthine + 5-Phospho-alpha-D-ribose 1-diphosphate (R02142, EC 2.4.2.22, 2.4.2.8). Catalysed by hypoxanthine phosphoribosyltransferase: hpt; xanthine phosphoribosyltransferase: xpt (M8445_02220).
- Xanthosine 5'-phosphate => Xanthosine. Xanthosine 5'-phosphate + H2O <=> Xanthosine + Orthophosphate (R02719, EC 3.1.3.5). Catalysed by 5'-nucleotidase: M8445_00735, M8445_10000; 5'/3'-nucleotidase: surE.
- Xanthosine <=> Xanthine. Xanthosine + Orthophosphate <=> Xanthine + alpha-D-Ribose 1-phosphate (R02297, EC 2.4.2.1). Catalysed by purine-nucleoside phosphorylase: M8445_01400, deoD.
- Allantoate => (S)-Ureidoglycine. Allantoate + H2O <=> (S)-Ureidoglycine + Ammonia + CO2 (R02423, EC 3.5.3.9). Catalysed by allantoate deiminase: M8445_15940.
- (S)-Ureidoglycine => (S)-Ureidoglycolate. (S)-Ureidoglycine + H2O <=> (S)-Ureidoglycolate + Ammonia (R05554, EC 3.5.3.26). Catalysed by (S)-ureidoglycine aminohydrolase: allE (M8445_15930).
- Urea => HCO3- + Ammonia. Urea + 2 H2O <=> HCO3- + 2 Ammonia (R13420, EC 3.5.1.5). Catalysed by urease subunit alpha: ureC (M8445_15855); urease subunit gamma/beta: M8445_15860.
- Guanine => GMP. GMP + Diphosphate <=> Guanine + 5-Phospho-alpha-D-ribose 1-diphosphate (R01229, EC 2.4.2.22, 2.4.2.8). Catalysed by hypoxanthine phosphoribosyltransferase: hpt; xanthine phosphoribosyltransferase: xpt.
- dGTP => dGMP. dGTP + H2O <=> dGMP + Diphosphate (R01855, EC 3.6.1.-). Catalysed by XTP/dITP diphosphohydrolase: rdgB (M8445_02140).
- dGMP <=> Deoxyguanosine. dGMP + H2O <=> Deoxyguanosine + Orthophosphate (R01968, EC 3.1.3.5). Catalysed by 5'-nucleotidase: M8445_00735, M8445_10000; 5'/3'-nucleotidase: surE.
- dGMP <=> dGDP. ATP + dGMP <=> ADP + dGDP (R02090, EC 2.7.4.8). Catalysed by guanylate kinase: gmk.
- N6-Succino-2-amino-2'-deoxyadenylate => dZMP. N6-Succino-2-amino-2'-deoxyadenylate <=> dZMP + Fumarate (R12851, EC 4.3.2.2). Catalysed by adenylosuccinate lyase: purB.
- dZMP => dZDP. dZMP + ATP <=> dZDP + ADP (R12852, EC 2.7.4.8). Catalysed by guanylate kinase: gmk.
- dZDP => dZTP. dZDP + ATP <=> dZTP + ADP (R12853, EC 2.7.4.6). Catalysed by nucleoside-diphosphate kinase: ndk.
- Deoxyguanosine <=> Guanine. Deoxyguanosine + Orthophosphate <=> Guanine + 2-Deoxy-D-ribose 1-phosphate (R01969, EC 2.4.2.1). Catalysed by purine-nucleoside phosphorylase: M8445_01400, deoD.
- dGTP => Deoxyguanosine. dGTP + H2O <=> Deoxyguanosine + Triphosphate (R01856, EC 3.1.5.1). Catalysed by dGTPase: dgt (M8445_09860).
- GTP => Guanosine 3'-diphosphate 5'-triphosphate. ATP + GTP <=> AMP + Guanosine 3'-diphosphate 5'-triphosphate (R00429, EC 2.7.6.5). Catalysed by GTP diphosphokinase / guanosine-3',5'-bis(diphosphate) 3'-diphosphatase: M8445_11800.
- Guanosine 3'-diphosphate 5'-triphosphate <=> Guanosine 3',5'-bis(diphosphate). Guanosine 3'-diphosphate 5'-triphosphate + H2O <=> Guanosine 3',5'-bis(diphosphate) + Orthophosphate (R03409, EC 3.6.1.11, 3.6.1.40). Catalysed by exopolyphosphatase / guanosine-5'-triphosphate,3'-diphosphate pyrophosphatase: M8445_06840.
- Guanosine 3',5'-bis(diphosphate) <=> GDP. Guanosine 3',5'-bis(diphosphate) + H2O <=> GDP + Diphosphate (R00336, EC 3.1.7.2). Catalysed by GTP diphosphokinase / guanosine-3',5'-bis(diphosphate) 3'-diphosphatase: M8445_11800.
- ITP => IDP. ITP + H2O <=> IDP + Orthophosphate (R00719, EC 3.6.1.73). Catalysed by inosine/xanthosine triphosphatase: M8445_13455.
- IDP <=> ITP. ATP + IDP <=> ADP + ITP (R00722, EC 2.7.4.6). Catalysed by nucleoside-diphosphate kinase: ndk.
- ITP => IMP. ITP + H2O <=> IMP + Diphosphate (R00720, EC 3.6.1.66). Catalysed by XTP/dITP diphosphohydrolase: rdgB.
- ADP-ribose => D-Ribose 5-phosphate. ADP-ribose + H2O <=> AMP + D-Ribose 5-phosphate (R01054, EC 3.6.1.13, 3.6.1.-). Catalysed by ADP-ribose diphosphatase: M8445_02735, M8445_09855.
- alpha-D-Ribose 1-phosphate <=> D-Ribose 5-phosphate (R01057, EC 5.4.2.2, 5.4.2.7). Catalysed by phosphoglucomutase: pgm (M8445_08480); phosphopentomutase: M8445_02275.
- XTP => Xanthosine 5'-phosphate. XTP + H2O <=> Xanthosine 5'-phosphate + Diphosphate (R02720, EC 3.6.1.66). Catalysed by XTP/dITP diphosphohydrolase: rdgB.
- dIDP <=> dITP. ATP + dIDP <=> ADP + dITP (R03530, EC 2.7.4.6). Catalysed by nucleoside-diphosphate kinase: ndk.
- dITP => 2'-Deoxyinosine 5'-phosphate. dITP + H2O <=> 2'-Deoxyinosine 5'-phosphate + Diphosphate (R03531, EC 3.6.1.66). Catalysed by XTP/dITP diphosphohydrolase: rdgB.
- 2',3'-Cyclic AMP => 3'-AMP. 2',3'-Cyclic AMP + H2O <=> 3'-AMP (R03537, EC 3.1.4.16). Catalysed by 2',3'-cyclic-nucleotide 2'-phosphodiesterase / 3'-nucleotidase: cpdB (M8445_11560); 2',3'-cyclic-nucleotide 2'-phosphodiesterase / phosphoenolpyruvate phosphatase: M8445_09270.
- 3'-AMP => Adenosine. 3'-AMP + H2O <=> Adenosine + Orthophosphate (R01562, EC 3.1.3.6). Catalysed by 2',3'-cyclic-nucleotide 2'-phosphodiesterase / 3'-nucleotidase: cpdB; 5'/3'-nucleotidase: surE.
- 2',3'-Cyclic GMP => Guanosine 3'-phosphate. 2',3'-Cyclic GMP + H2O <=> Guanosine 3'-phosphate (R05135, EC 3.1.4.16). Catalysed by 2',3'-cyclic-nucleotide 2'-phosphodiesterase / 3'-nucleotidase: cpdB; 2',3'-cyclic-nucleotide 2'-phosphodiesterase / phosphoenolpyruvate phosphatase: M8445_09270.
- Guanosine 3'-phosphate => Guanosine. Guanosine 3'-phosphate + H2O <=> Guanosine + Orthophosphate (R02148, EC 3.1.3.6). Catalysed by 2',3'-cyclic-nucleotide 2'-phosphodiesterase / 3'-nucleotidase: cpdB; 5'/3'-nucleotidase: surE.
- Sulfate => Adenylyl sulfate. ATP + Sulfate <=> Diphosphate + Adenylyl sulfate (R00529, EC 2.7.7.4). Catalysed by sulfate adenylyltransferase: sat (M8445_11625).
- Adenylyl sulfate => 3'-Phosphoadenylyl sulfate. ATP + Adenylyl sulfate <=> ADP + 3'-Phosphoadenylyl sulfate (R00509, EC 2.7.1.25). Catalysed by adenylylsulfate kinase: cysC (M8445_11635).

Name of this pathway: Purine metabolism - Deinococcus aquaticus
KEGG pathway daqu00230
Class: Metabolism > Nucleotide metabolism

Modules complete in this genome
- De novo purine biosynthesis, PRPP + glutamine => IMP (M00048)
- Adenine ribonucleotide biosynthesis, IMP => ADP,ATP (M00049)
- Guanine ribonucleotide biosynthesis, IMP => GDP,GTP (M00050)
- Deoxyribonucleotide biosynthesis, ADP/GDP/CDP/UDP => dATP/dGTP/dCTP/dUTP (M00053)
- PRPP biosynthesis, ribose-5P => PRPP (M00005)
- Guanine ribonucleotide degradation, GMP => Urate (M00959)
- Adenine ribonucleotide degradation, AMP => Urate (M00958)
